Vesicle trafficking > post-Golgi trafficking > clathrin coated vesicle (CCV) machinery > TPLATE cargo co-adaptor complex > component CAP1/ECA4
Elaeis guineensis, MapMan bin assignment (PLAZA 5.0)

Identifier: 22.3.1.7.6
Parent bin: Vesicle trafficking > post-Golgi trafficking > clathrin coated vesicle (CCV) machinery > TPLATE cargo co-adaptor complex

Genes assigned to this bin (2):
- p5.00_sc00069_p0083
- p5.00_sc00099_p0055
